Vesicle trafficking > post-Golgi trafficking > clathrin coated vesicle (CCV) machinery > clathrin triskelion structure > heavy chain
Petunia axillaris, MapMan bin assignment (PLAZA 5.0)

Identifier: 22.3.1.1.1
Parent bin: Vesicle trafficking > post-Golgi trafficking > clathrin coated vesicle (CCV) machinery > clathrin triskelion structure

Genes assigned to this bin (3):
- Peaxi162Scf00045g02530
- Peaxi162Scf00284g00818
- Peaxi162Scf00484g00020
